Alpha-glycerophosphate cycle in Bicyclus anynana

Class: Phospholipid metabolism. Proteins placed by automatic annotation (unreviewed entries).

Member: glycerol-3-phosphate dehydrogenase (NAD(+)) (EC 1.1.1.8). Genes: LOC112050828 (A0A6J1NB14)
  sn-glycerol 3-phosphate + NAD(+) = dihydroxyacetone phosphate + NADH + H(+) [RHEA:11092]
